# Peroxisome - Nitratiruptor sp. SB155-2
KEGG pathway nis04146
Organism: Nitratiruptor sp. SB155-2 (Prokaryotes > Bacteria > Campylobacterota > Nitratiruptor)
The steps and any description are KEGG's general ones. This genome's genes are matched to them by orthology.
Class: Cellular Processes > Transport and catabolism

Peroxisomes are essential organelles that play a key role in redox signalling and lipid homeostasis. They contribute to many crucial metabolic processes such as fatty acid oxidation, biosynthesis of ether lipids and free radical detoxification. The biogenesis of peroxisomes starts with the early peroxins PEX3, PEX16 and PEX19 and proceeds via several steps. The import of membrane proteins into peroxisomes needs PEX19 for recognition, targeting and insertion via docking at PEX3. Matrix proteins in the cytosol are recognized by peroxisomal targeting signals (PTS) and transported to the docking complex at the peroxisomal membrane. Peroxisomes' deficiencies lead to severe and often fatal inherited peroxisomal disorders (PD). PDs are usually classified in two groups. The first group is disorders of peroxisome biogenesis which include Zellweger syndrome, and the second group is single peroxisomal enzyme deficiencies.

[Genes]
- NIS_0834: isocitrate dehydrogenase, NADP-dependent [K00031; EC 1.1.1.42]
- NIS_0535: long-chain fatty-acid-CoA ligase [K01897; EC 6.2.1.3]
